One subsystem of EMBL GEMs Williamsia sterculiae CPCC 203464, a genome-scale metabolic model of Williamsia sterculiae CPCC 203464: 21 reactions and 24 genes.
The model file names no subsystems; reactions are grouped by the subsystem or pathway that their identifiers have in BiGG, VMH, KEGG or MetaCyc, so a group may be only a fragment of its pathway.

reaction | equation | compartment | EC | gene rule | PMID
Alcohol dehydrogenase (ethanol, NADP) | Ethanol + NADP+ ⇌ Acetaldehyde + H+ + NADPH | cytosol | 1.1.1.1, 1.1.1.184, 1.1.1.2 | WP_076482266.1 or WP_083709653.1 | -
Enolase | D-Glycerate 2-phosphate ⇌ H2O + Phosphoenolpyruvate | cytosol | 4.2.1.11 | WP_076476796.1 or WP_076480587.1 | -
Pyruvate kinase | ADP + H+ + Phosphoenolpyruvate → ATP + Pyruvate | cytosol | 2.7.1.40 | WP_076482291.1 | -
Pyruvate dehydrogenase | CoA + NAD+ + Pyruvate → Acetyl-CoA + CO2 + NADH | cytosol | 2.3.1.12 | WP_076478832.1 and WP_076480217.1 and WP_083709943.1 | -
Glycine-cleavage complex | NAD+ + Dihydrolipolprotein → H+ + NADH + Lipoylprotein | cytosol | 1.8.1.4 | - | -
Hexokinase (D-glucose:ATP) | ATP + D-Glucose → ADP + D-Glucose 6-phosphate + H+ | cytosol | 2.7.1.2 | WP_076479261.1 or WP_076482451.1 | -
Glucose-6-phosphate isomerase | D-Glucose 6-phosphate ⇌ D-Fructose 6-phosphate | cytosol | 5.3.1.9 | WP_076476569.1 | -
Fructose 6-phosphate aldolase | D-Fructose 6-phosphate ⇌ Dihydroxyacetone + Glyceraldehyde 3-phosphate | cytosol | 4.1.2 | - | -
Fructose-bisphosphate aldolase | D-Fructose 1,6-bisphosphate ⇌ Dihydroxyacetone phosphate + Glyceraldehyde 3-phosphate | cytosol | 4.1.2.13 | WP_076475808.1 | -
Triose-phosphate isomerase | Dihydroxyacetone phosphate ⇌ Glyceraldehyde 3-phosphate | cytosol | 5.3.1.1 | WP_076477793.1 | -
Glyceraldehyde-3-phosphate dehydrogenase | Glyceraldehyde 3-phosphate + NAD+ + Phosphate ⇌ 3-Phospho-D-glyceroyl phosphate + H+ + NADH | cytosol | 1.2.1.59 | WP_076477788.1 | -
Phosphoglycerate kinase | 3-Phospho-D-glycerate + ATP ⇌ 3-Phospho-D-glyceroyl phosphate + ADP | cytosol | 2.7.2.3 | WP_076477790.1 | -
Phosphofructokinase | ATP + D-Fructose 6-phosphate → ADP + D-Fructose 1,6-bisphosphate + H+ | cytosol | 2.7.1.11 | WP_076477613.1 | -
Fructose-bisphosphatase | D-Fructose 1,6-bisphosphate + H2O → D-Fructose 6-phosphate + Phosphate | cytosol | 3.1.3.11 | WP_076476897.1 | -
PEPCK re | GTP + Oxaloacetate → CO2 + GDP + Phosphoenolpyruvate | cytosol | 4.1.1.32 | WP_076475509.1 | -
Phosphoglycerate mutase | D-Glycerate 2-phosphate ⇌ 3-Phospho-D-glycerate | cytosol | 5.4.2.12 | WP_076475968.1 or WP_076476014.1 or WP_076478595.1 | -
1,4-alpha-glucan branching enzyme (glycogen -> bglycogen) | Glycogen → Branching glycogen | cytosol | 2.4.1.18 | WP_076482925.1 | -
Glycogen debranching enzyme (bglycogen -> glycogen) | Branching glycogen → Glycogen | cytosol | 2.4.1.18 | WP_083709134.1 | -
Glycogen phosphorylase | Glycogen + Phosphate → D-Glucose 1-phosphate | cytosol | - | WP_076482925.1 | -
Glucose-1-phosphate adenylyltransferase | ATP + D-Glucose 1-phosphate + H+ → ADPglucose + Diphosphate | cytosol | 2.7.7.27 | WP_076479475.1 | -
Glycogen synthase (ADPGlc) | ADPglucose → ADP + Glycogen + H+ | cytosol | 2.4.1.21 | - | -

Subsystem: Glycolysis / Gluconeogenesis